Carbon fixation in photosynthetic organisms - Oceanobacillus sp. 143
KEGG pathway ocb00710
Organism: Oceanobacillus sp. 143 (Prokaryotes > Bacteria > Bacillati > Bacillota)
Projected from a reference pathway through KEGG orthologs, so not all of it need apply to this organism.
Class: Metabolism > Energy metabolism

Reactions:
* 3-Phospho-D-glyceroyl phosphate => D-Glyceraldehyde 3-phosphate. D-Glyceraldehyde 3-phosphate + Orthophosphate + NAD+ <=> 3-Phospho-D-glyceroyl phosphate + NADH + H+ (R01061, EC 1.2.1.59). Catalysed by glyceraldehyde-3-phosphate dehydrogenase (NAD(P)+) (phosphorylating): CV093_13070.
* 3-Phospho-D-glyceroyl phosphate => D-Glyceraldehyde 3-phosphate. D-Glyceraldehyde 3-phosphate + Orthophosphate + NADP+ <=> 3-Phospho-D-glyceroyl phosphate + NADPH + H+ (R01063, EC 1.2.1.59). Catalysed by glyceraldehyde-3-phosphate dehydrogenase (NAD(P)+) (phosphorylating): CV093_13070.
* D-Glyceraldehyde 3-phosphate <=> Glycerone phosphate (R01015, EC 5.3.1.1). Catalysed by triosephosphate isomerase (TIM): CV093_14715.
* D-Glyceraldehyde 3-phosphate + Glycerone phosphate => D-Fructose 1,6-bisphosphate. D-Fructose 1,6-bisphosphate <=> Glycerone phosphate + D-Glyceraldehyde 3-phosphate (R01068, EC 4.1.2.13). Catalysed by fructose-bisphosphate aldolase, class II: fba (CV093_19085).
* D-Erythrose 4-phosphate + Glycerone phosphate => Sedoheptulose 1,7-bisphosphate. Sedoheptulose 1,7-bisphosphate <=> Glycerone phosphate + D-Erythrose 4-phosphate (R01829, EC 4.1.2.13). Catalysed by fructose-bisphosphate aldolase, class II: fba.
* D-Erythrose 4-phosphate + D-Fructose 6-phosphate => Sedoheptulose 7-phosphate + D-Glyceraldehyde 3-phosphate. Sedoheptulose 7-phosphate + D-Glyceraldehyde 3-phosphate <=> D-Erythrose 4-phosphate + D-Fructose 6-phosphate (R08575, EC 2.2.1.2). Catalysed by transaldolase: fsa (CV093_19080).
